S-adenosyl-L-methionine biosynthesis in Vallicoccus soli

Class: Amino-acid biosynthesis. Proteins placed by automatic annotation (unreviewed entries).

Sub-pathway: S-adenosyl-L-methionine from L-methionine
Step 1 of 1: methionine adenosyltransferase (EC 2.5.1.6). Genes: metK (D5H78_05585, A0A3A3Z1Y0)
  L-methionine + ATP + H2O = S-adenosyl-L-methionine + phosphate + diphosphate [RHEA:21080]
